A KEGG organism pathway
Organism: Mycobacterium canettii CIPT 140070017 (Prokaryotes > Bacteria > Actinomycetota > Mycobacterium)
The steps and any description are KEGG's general ones. This genome's genes are matched to them by orthology.

Reactions
* 2-Hydroxy-2,4-pentadienoate => 4-Hydroxy-2-oxopentanoate. 2-Hydroxy-2,4-pentadienoate + H2O <=> 4-Hydroxy-2-oxopentanoate (R02601, EC 4.2.1.80). Catalysed by 2-keto-4-pentenoate hydratase: mhpD (BN45_100031).
* 4-Hydroxy-2-oxopentanoate => Pyruvate + Acetaldehyde. Acetaldehyde + Pyruvate <=> 4-Hydroxy-2-oxopentanoate (R00750, EC 4.1.3.39). Catalysed by 4-hydroxy 2-oxovalerate aldolase: hsaF (BN45_100029), BN45_70127.
* Acetaldehyde <=> Acetyl-CoA. Acetaldehyde + CoA + NAD+ <=> Acetyl-CoA + NADH + H+ (R00228, EC 1.2.1.10). Catalysed by acetaldehyde dehydrogenase: hsaG (BN45_100030).

This pathway is Xylene degradation - Mycobacterium canettii CIPT 140070017.
KEGG pathway mcz00622
Class: Metabolism > Xenobiotics biodegradation and metabolism
